# Vesicle trafficking > endocytic trafficking > Retromer-mediated protein recycling > Retromer complex > component VPS26c

Organism: Tarenaya hassleriana
Source: MapMan bin assignment (PLAZA 5.0)

Genes assigned to this bin (1):
- THA.LOC104820349

Identifier: 22.4.2.1.4
Parent bin: Vesicle trafficking > endocytic trafficking > Retromer-mediated protein recycling > Retromer complex
